O-glycan degradation in Vibrio parahaemolyticus PCV08 7
Subsystem of AGORA2 Vibrio parahaemolyticus PCV08 7, a genome-scale metabolic model of Vibrio parahaemolyticus PCV08 7, version 2.01. It holds 5 reactions and 3 genes.

1. GD1b synthase
   CMP-N-acetyl-beta-neuraminate(2-) + ganglioside GM1 <=> CMP + GD1b + proton  (cytosol)
   Genes: VPPCV08_RS0123440

2. GD2 synthase
   N-Acetyl-D-galactosaminyl-1,4-beta-N-acetylneuraminyl-2,3-alpha-D- galactosyl-1,4-beta-D-glucosylceramide + CMP-N-acetyl-beta-neuraminate(2-) <=> CMP + GD2 + proton  (cytosol)
   Genes: VPPCV08_RS0123440

3. GQ1 synthase
   CMP-N-acetyl-beta-neuraminate(2-) + GT1a <=> CMP + GQ1 + proton  (cytosol)
   Genes: VPPCV08_RS0123440

4. GT1b synthase
   CMP-N-acetyl-beta-neuraminate(2-) + N-acetylneuraminosyl-D-galactosyl-N-acetyl-D-galactosaminyl-(N-acetylneuraminosyl)-D-galactosyl-D-glucosylceramide dianion <=> CMP + GT1b + proton  (cytosol)
   Genes: VPPCV08_RS0123440

5. Sialidase, Cytosol (Neu2)
   GT1b + Water => N-acetylneuraminate + GD1b  (cytosol)
   Genes: VPPCV08_RS0110175 or WP_024103838.1